Pathway: Flagellar assembly - Sporomusa sphaeroides
KEGG pathway ssph02040
Organism: Sporomusa sphaeroides (Prokaryotes > Bacteria > other Bacillota > Sporomusa)
Derived from the reference map by orthology, which does not show that the pathway is active here.
Class: Cellular Processes > Cell motility

## Genes
* fliE (SPSPH_017210): (GenBank) Flagellar hook-basal body complex protein FliE [K02408]
* SPSPH_017220: hypothetical protein [K02409]
* fliG (SPSPH_017230): (GenBank) Flagellar motor switch protein FliG [K02410]
* yscL (SPSPH_017240): (GenBank) Yop proteins translocation protein L [K02411]
* yscN (SPSPH_017250): (GenBank) putative ATP synthase YscN [K02412; EC 7.4.2.8]
* SPSPH_017260: hypothetical protein [K02413]
* SPSPH_017290: hypothetical protein [K02414]
* SPSPH_017340: hypothetical protein [K02415]
* fliM (SPSPH_017350): (GenBank) Flagellar motor switch protein FliM [K02416]
* SPSPH_017360: hypothetical protein [K02417]
* fliP (SPSPH_017390): (GenBank) Flagellar biosynthetic protein FliP [K02419]
* fliQ (SPSPH_017400): (GenBank) Flagellar biosynthetic protein FliQ [K02420]
* fliR (SPSPH_017410): (GenBank) Flagellar biosynthetic protein FliR [K02421]
* flhA (SPSPH_017430): (GenBank) Flagellar biosynthesis protein FlhA [K02400]
* flhB_2 (SPSPH_017420): (GenBank) Flagellar biosynthetic protein FlhB [K02401]
* SPSPH_033630: hypothetical protein [K02386]
* flgB (SPSPH_017190): (GenBank) Flagellar basal body rod protein FlgB [K02387]
* flgC (SPSPH_017200): (GenBank) Flagellar basal-body rod protein FlgC [K02388]
* SPSPH_005810: hypothetical protein [K02389]
* SPSPH_017300: hypothetical protein [K02389]
* SPSPH_005820: hypothetical protein [K02390]
* SPSPH_017320: hypothetical protein [K02390]
* flgG_2 (SPSPH_033650): (GenBank) Flagellar basal-body rod protein FlgG [K02391]
* flgG_1 (SPSPH_033640): (GenBank) Flagellar basal-body rod protein FlgG [K02392]
* flgH (SPSPH_033620): (GenBank) Flagellar L-ring protein [K02393]
* flgI (SPSPH_033610): (GenBank) Flagellar P-ring protein [K02394]
* SPSPH_033600: hypothetical protein [K02395]
* SPSPH_005830: hypothetical protein [K02396]
* flgK_1 (SPSPH_005840): (GenBank) Flagellar hook-associated protein 1 [K02396]
* flgK_2 (SPSPH_032630): (GenBank) Flagellar hook-associated protein 1 [K02396]
* SPSPH_005850: hypothetical protein [K02397]
* SPSPH_032620: hypothetical protein [K02397]
* fliC (SPSPH_005880): (GenBank) A-type flagellin [K02406]
* SPSPH_032360: hypothetical protein [K02406]
* SPSPH_032550: hypothetical protein [K02406]
* SPSPH_005860: hypothetical protein [K02407]
* SPSPH_031320: hypothetical protein [K02407]
* fliD (SPSPH_032350): (GenBank) Flagellar hook-associated protein 2 [K02407]
* fliS (SPSPH_032570): (GenBank) Flagellar secretion chaperone FliS [K02422]
* pomA (SPSPH_011990): (GenBank) Chemotaxis protein PomA [K02556]
* motB (SPSPH_012000): (GenBank) Motility protein B [K02557]
* SPSPH_032650: hypothetical protein [K02398]
* sigA_1 (SPSPH_019640): (GenBank) RNA polymerase sigma factor SigA [K03086]
* sigA_2 (SPSPH_043200): (GenBank) RNA polymerase sigma factor SigA [K03086]
* rpoN (SPSPH_030410): (GenBank) RNA polymerase sigma-54 factor [K03092]
* sigD_1 (SPSPH_017530): (GenBank) RNA polymerase sigma-D factor [K02405]
